# Solute transport > channels > CorA family > metal cation transporter (MRS/MGT)

Organism: Oryza sativa ssp. indica
Source: MapMan bin assignment (PLAZA 5.0)

Genes assigned to this bin (9):
- OsR498G1019132200.01
- OsR498G0102410700.01
- OsR498G0305195000.01
- OsR498G0306813700.01
- OsR498G0408589300.01
- OsR498G0102547800.01
- OsR498G0307024800.01
- OsR498G0613073200.01
- OsR498G0408841700.01

Identifier: 24.3.3.1
Parent bin: Solute transport > channels > CorA family
